Pathway: AGE-RAGE signaling pathway in diabetic complications - Pan paniscus (bonobo)
KEGG pathway pps04933
Organism: Pan paniscus (bonobo) (Eukaryotes > Animals > Mammals > Primates)
The steps and any description are KEGG's general ones. This genome's genes are matched to them by orthology.
Class: Human Diseases > Endocrine and metabolic disease

Advanced glycation end products (AGEs) are a complex group of compounds produced through the non-enzymatic glycation and oxidation of proteins, lipids and nucleic acids, primarily due to aging and under certain pathologic condition such as huperglycemia. Some of the best chemically characterized AGEs include N-epsilon-carboxy-methyl-lysine (CML), N-epsilon-carboxy-ethyl-lysine (CEL), and Imidazolone. The major receptor for AGEs, known as receptor for advanced glycation end products (RAGE or AGER), belongs to the immunoglobulin superfamily and has been described as a pattern recognition receptor. AGE/RAGE signaling elicits activation of multiple intracellular signal pathways involving NADPH oxidase, protein kinase C, and MAPKs, then resulting in NF-kappaB activity. NF-kappa B promotes the expression of pro-inflammatory cytokines such as IL-1, IL-6 and TNF-alpha and a variety of atherosclerosis-related genes, including VCAM-1, tissue factor, VEGF, and RAGE. In addition, JAK-STAT-mediated and PI3K-Akt-dependent pathways are induced via RAGE, which in turn participate in cell proliferation and apoptosis respectively. Hypoxia-mediated induction of Egr-1 was also shown to require the AGE-RAGE interaction. The results of these signal transductions have been reported to be the possible mechanism that initates diabetic complications.

## Interactions and regulation (reference wiring, genes placed by orthology)
* Key: -> activation, -| inhibition, => induced expression, =| repressed expression, --- binding, -+- dissociation, ..> indirect effect, -/- lost interaction, ... state change.
* AGT -> AGTR1
* AGTR1 -> TGFB2/TGFB3; TGFB1 (indirect effect)
* TGFB1 -> TGFBR2
* TGFB2/TGFB3 -> TGFBR2
* TGFBR1 phosphorylates SMAD2/SMAD3
* SMAD2/SMAD3 -> SMAD4
* Calcium cation -> PRKCA group (PRKCA, PRKCB, PRKCD, PRKCE, PRKCZ)
* PRKCA group -> MAPK3/MAPK1; MAPK11 group (MAPK11, MAPK12, MAPK13, MAPK14); MAPK8/MAPK10/MAPK9 (phosphorylation, indirect effect)
* PRKCA group -> NOX1 group (NOX1, CYBB, NOX4, 117975111 [NOX4]) (indirect effect)
* MAPK11 group -> JUN; RELA/NFKB1 (indirect effect)
* MAPK11 group -> SMAD2/SMAD3 (phosphorylation, indirect effect)
* JUN => TGFB1; AGER; VEGFA group (VEGFA, VEGFB, VEGFD, VEGFC); CCL2; SERPINE1; SELE; VCAM1; ICAM1; MMP2; IL1A/IL1B; IL6; CXCL8; TNF; F3; EDN1; THBD
* RELA/NFKB1 => AGER; VEGFA group; CCL2; SERPINE1; SELE; VCAM1; ICAM1; MMP2; IL1A/IL1B; IL6; CXCL8; TNF; F3; EDN1; THBD
* MAPK3/MAPK1 -> JUN; RELA/NFKB1 (indirect effect)
* MAPK3/MAPK1 -> SMAD2/SMAD3 (phosphorylation, indirect effect)
* MAPK8/MAPK10/MAPK9 -> JUN; RELA/NFKB1 (indirect effect)
* [Protein]-N(epsilon)-(carboxymethyl)lysine/[Protein]-N(epsilon)-(carboxyethyl)lysine/[Protein]-pyrraline -> AGER
* AGER -> NOX1 group; DIAPH1
* AGER -> PLCD1 group (PLCD1, PLCD3, PLCD4, PLCB2, PLCB1, PLCB4, PLCB3, PLCG1, PLCG2, PLCE1); PIK3CD group (PIK3CD, PIK3CB, PIK3CA, PIK3R2, PIK3R3, PIK3R1) (indirect effect)
* AGER -> JAK2 (phosphorylation)
* PLCD1 group -> Diacylglycerol; D-myo-Inositol 1,4,5-trisphosphate
* Diacylglycerol -> PRKCA group
* DIAPH1 -> RAC1 group (RAC1, CDC42, 100989777 [RAC1], 100993131 [CDC42]) (indirect effect)
* RAC1 group -> MAPK8/MAPK10/MAPK9; MAPK11 group (indirect effect)
* PIK3CD group -> AKT3/AKT1/AKT2; CASP3 (indirect effect)
* AKT3/AKT1/AKT2 -> RELA/NFKB1 (indirect effect)
* JAK2 -> STAT3; STAT1/STAT3; STAT5A/100989105 [STAT5B] (phosphorylation)
* STAT3 => PIM1; NFATC1/117976776 [NFATC1]
* PIM1 -> NFATC1/117976776 [NFATC1] (indirect effect)
* STAT5A/100989105 [STAT5B] => CCND1
* STAT1/STAT3 => COL1A2/COL1A1
* HRAS/KRAS/NRAS -> MAPK3/MAPK1; MAPK11 group (indirect effect)
* N-Acylsphingosine -> MAPK8/MAPK10/MAPK9; MAPK11 group (indirect effect)
* MAPK11 group -> FOXO1; BAX (indirect effect)
* MAPK11 group -| BCL2 (indirect effect)
* BAX -> CASP3 (indirect effect)
* BCL2 -> CASP3 (indirect effect)
* MAPK8/MAPK10/MAPK9 -> FOXO1; BAX (indirect effect)
* MAPK8/MAPK10/MAPK9 -| BCL2 (indirect effect)
* NOS3 -> MAPK11 group; MAPK8/MAPK10/MAPK9 (indirect effect)
* AGER -> PRKCB (indirect effect)
* PRKCB -> MAPK8/MAPK10/MAPK9 (indirect effect)
* MAPK8/MAPK10/MAPK9 -> EGR1 (indirect effect)

## Genes
* PIK3CD (100989732): phosphatidylinositol 4,5-bisphosphate 3-kinase catalytic subunit delta isoform isoform X1 [K00922; EC 2.7.1.153]
* PIK3CB (100990108): phosphatidylinositol 4,5-bisphosphate 3-kinase catalytic subunit beta isoform isoform X1 [K00922; EC 2.7.1.153]
* PIK3CA (100990828): phosphatidylinositol 4,5-bisphosphate 3-kinase catalytic subunit alpha isoform [K00922; EC 2.7.1.153]
* PLCG1 (100995010): 1-phosphatidylinositol 4,5-bisphosphate phosphodiesterase gamma-1 isoform X3 [K01116; EC 3.1.4.11]
* MMP2 (100970966): 72 kDa type IV collagenase isoform X1 [K01398; EC 3.4.24.24]
* CDK4 (100976294): cyclin-dependent kinase 4 isoform X2 [K02089; EC 2.7.11.22]
* BAX (100991820): apoptosis regulator BAX isoform X3 [K02159]
* BCL2 (100992951): apoptosis regulator Bcl-2 [K02161]
* CASP3 (100974934): caspase-3 isoform X1 [K02187; EC 3.4.22.56]
* NFKB1 (100979341): nuclear factor NF-kappa-B p105 subunit isoform X1 [K02580]
* PIK3R2 (100969981): phosphatidylinositol 3-kinase regulatory subunit beta [K02649]
* PIK3R3 (100986080): phosphatidylinositol 3-kinase regulatory subunit gamma isoform X2 [K02649]
* PIK3R1 (100994315): phosphatidylinositol 3-kinase regulatory subunit alpha isoform X1 [K02649]
* PRKCA (100967981): protein kinase C alpha type [K02677; EC 2.7.11.13]
* HRAS (100993386): GTPase HRas isoform X1 [K02833]
* TNF (100977674): tumor necrosis factor [K03156]
* F3 (100988955): tissue factor isoform X1 [K03901]
* THBD (100971543): thrombomodulin [K03907]
* SERPINE1 (100973457): plasminogen activator inhibitor 1 isoform X2 [K03982]
* AGTR1 (100992718): type-1 angiotensin II receptor isoform X3 [K04166]
* MAPK3 (100979542): mitogen-activated protein kinase 3 isoform X1 [K04371; EC 2.7.11.24]
* MAPK1 (100995567): mitogen-activated protein kinase 1 [K04371; EC 2.7.11.24]
* IL1A (100994286): interleukin-1 alpha [K04383]
* TGFBR2 (100985497): TGF-beta receptor type-2 isoform X1 [K04388; EC 2.7.11.30]
* RAC1 (100976112): ras-related C3 botulinum toxin substrate 1 isoform X2 [K04392]
* 100989777: ras-related C3 botulinum toxin substrate 1 [K04392]
* CDC42 (100990246): cell division control protein 42 homolog isoform X3 [K04393]
* 100993131: cell division control protein 42 homolog [K04393]
* MAPK8 (100982480): mitogen-activated protein kinase 8 isoform X1 [K04440; EC 2.7.11.24]
* MAPK10 (100984173): mitogen-activated protein kinase 10 isoform X5 [K04440; EC 2.7.11.24]
* MAPK9 (100990080): mitogen-activated protein kinase 9 isoform X1 [K04440; EC 2.7.11.24]
* MAPK11 (100980937): mitogen-activated protein kinase 11 isoform X1 [K04441; EC 2.7.11.24]
* MAPK12 (100981268): mitogen-activated protein kinase 12 isoform X1 [K04441; EC 2.7.11.24]
* MAPK13 (100982544): mitogen-activated protein kinase 13 isoform X4 [K04441; EC 2.7.11.24]
* MAPK14 (100983649): mitogen-activated protein kinase 14 isoform X4 [K04441; EC 2.7.11.24]
* NFATC1 (100974281): nuclear factor of activated T-cells, cytoplasmic 1 isoform X1 [K04446]
* 117976776: LOW QUALITY PROTEIN: nuclear factor of activated T-cells, cytoplasmic 1-like [K04446]
* JAK2 (100979742): tyrosine-protein kinase JAK2 isoform X1 [K04447; EC 2.7.10.2]
* JUN (100980908): transcription factor Jun [K04448]
* AKT3 (100969217): RAC-gamma serine/threonine-protein kinase isoform X3 [K04456; EC 2.7.11.1]
* AKT1 (100969444): RAC-alpha serine/threonine-protein kinase [K04456; EC 2.7.11.1]
* AKT2 (100991804): RAC-beta serine/threonine-protein kinase isoform X1 [K04456; EC 2.7.11.1]
* SMAD2 (100980706): mothers against decapentaplegic homolog 2 isoform X1 [K04500]
* SMAD4 (100991127): mothers against decapentaplegic homolog 4 isoform X1 [K04501]
* CCND1 (100995605): G1/S-specific cyclin-D1 isoform X2 [K04503]
* IL1B (100993613): interleukin-1 beta [K04519]
* TGFBR1 (100984463): TGF-beta receptor type-1 isoform X1 [K04674; EC 2.7.11.30]
* STAT3 (100987766): signal transducer and activator of transcription 3 isoform X7 [K04692]
* PIM1 (100995645): serine/threonine-protein kinase pim-1 [K04702; EC 2.7.11.1]
* RELA (100988429): transcription factor p65 isoform X1 [K04735]
* IL6 (100967827): interleukin-6 isoform X2 [K05405]
* VEGFA (100970217): vascular endothelial growth factor A, long form isoform X4 [K05448]
* VEGFD (100969999): vascular endothelial growth factor D [K05449]
* VEGFC (100990660): vascular endothelial growth factor C [K05449]
* FN1 (100992555): fibronectin isoform X2 [K05717]
* DIAPH1 (100980841): protein diaphanous homolog 1 [K05740]
* PLCD1 (100969236): 1-phosphatidylinositol 4,5-bisphosphate phosphodiesterase delta-1 isoform X2 [K05857; EC 3.1.4.11]
* PLCD3 (100980795): 1-phosphatidylinositol 4,5-bisphosphate phosphodiesterase delta-3 isoform X1 [K05857; EC 3.1.4.11]
* PLCD4 (100988032): 1-phosphatidylinositol 4,5-bisphosphate phosphodiesterase delta-4 isoform X1 [K05857; EC 3.1.4.11]
* PLCB2 (100969344): 1-phosphatidylinositol 4,5-bisphosphate phosphodiesterase beta-2 isoform X8 [K05858; EC 3.1.4.11]
* PLCB1 (100969660): 1-phosphatidylinositol 4,5-bisphosphate phosphodiesterase beta-1 isoform X2 [K05858; EC 3.1.4.11]
* PLCB4 (100978643): 1-phosphatidylinositol 4,5-bisphosphate phosphodiesterase beta-4 isoform X1 [K05858; EC 3.1.4.11]
* PLCB3 (100987524): 1-phosphatidylinositol 4,5-bisphosphate phosphodiesterase beta-3 [K05858; EC 3.1.4.11]
* PLCG2 (100984694): 1-phosphatidylinositol 4,5-bisphosphate phosphodiesterase gamma-2 isoform X1 [K05859; EC 3.1.4.11]
* PLCE1 (100992707): 1-phosphatidylinositol 4,5-bisphosphate phosphodiesterase epsilon-1 isoform X1 [K05860; EC 3.1.4.11]
* PRKCD (100978487): protein kinase C delta type [K06068; EC 2.7.11.13]
* COL1A2 (100974826): collagen alpha-2(I) chain [K06236]
* COL1A1 (100991060): collagen alpha-1(I) chain isoform X2 [K06236]
* COL4A4 (100972511): collagen alpha-4(IV) chain [K06237]
* COL4A3 (100972868): collagen alpha-3(IV) chain [K06237]
* COL4A1 (100976901): collagen alpha-1(IV) chain isoform X1 [K06237]
* COL4A2 (100977235): collagen alpha-2(IV) chain [K06237]
* COL4A6 (100983653): collagen alpha-6(IV) chain isoform X1 [K06237]
* COL4A5 (100984686): collagen alpha-5(IV) chain [K06237]
* ICAM1 (100980120): intercellular adhesion molecule 1 [K06490]
* SELE (100983820): E-selectin [K06494]
* VCAM1 (100992007): vascular cell adhesion protein 1 isoform X1 [K06527]
* CDKN1B (100985362): cyclin-dependent kinase inhibitor 1B [K06624]
* FOXO1 (100996020): forkhead box protein O1 [K07201]
* KRAS (100990801): GTPase KRas isoform X1 [K07827]
* NRAS (100970465): GTPase NRas isoform X2 [K07828]
* NOX1 (100987167): NADPH oxidase 1 [K08008]
* EGR1 (100988993): early growth response protein 1 [K09203]
* AGT (100990550): angiotensinogen [K09821]
* CXCL8 (100978369): interleukin-8 [K10030]
* STAT1 (100971620): signal transducer and activator of transcription 1-alpha/beta isoform X2 [K11220]
* STAT5A (100988550): signal transducer and activator of transcription 5A isoform X1 [K11223]
* 100989105: signal transducer and activator of transcription 5B isoform X1 [K11224]
* NOS3 (100974638): nitric oxide synthase 3 isoform X1 [K13242; EC 1.14.13.39]
* TGFB1 (100980947): transforming growth factor beta-1 proprotein isoform X2 [K13375]
* TGFB2 (100985755): transforming growth factor beta-2 proprotein isoform X2 [K13376]
* TGFB3 (100990987): transforming growth factor beta-3 proprotein [K13377]
* CCL2 (100981087): C-C motif chemokine 2 [K14624]
* EDN1 (100982777): endothelin-1 isoform X1 [K16366]
* VEGFB (117974938): vascular endothelial growth factor B isoform X1 [K16858]
* PRKCE (100974922): protein kinase C epsilon type isoform X1 [K18050; EC 2.7.11.13]
* PRKCZ (100987713): protein kinase C zeta type isoform X1 [K18952; EC 2.7.11.13]
* PRKCB (100970296): protein kinase C beta type isoform X1 [K19662; EC 2.7.11.13]
* COL3A1 (100992008): collagen alpha-1(III) chain [K19720]
* AGER (100988780): receptor for advanced glycosylation end products [K19722]
* CYBB (100982531): cytochrome b-245 heavy chain isoform X1 [K21421; EC 1.-.-.-]
* NOX4 (100974307): NADPH oxidase 4 [K21423; EC 1.6.3.-]
* 117975111: NADPH oxidase 4 [K21423; EC 1.6.3.-]
* SMAD3 (100993322): mothers against decapentaplegic homolog 3 isoform X1 [K23605]
